Organism: Campylobacter corcagiensis. Proteins placed by automatic annotation (unreviewed entries).

Member: UDP-N-acetylmuramate dehydrogenase (EC 1.3.1.98). Genes: murB (IMC76_04290, A0A7M1LJM8)
  UDP-N-acetyl-alpha-D-muramate + NADP(+) = UDP-N-acetyl-3-O-(1-carboxyvinyl)-alpha-D-glucosamine + NADPH + H(+) [RHEA:12248]
Member: UDP-N-acetylmuramoyl-L-alanine--D-glutamate ligase (EC 6.3.2.9). Genes: murD (IMC76_02420, A0A7M1LGG5)
  UDP-N-acetyl-alpha-D-muramoyl-L-alanine + D-glutamate + ATP = UDP-N-acetyl-alpha-D-muramoyl-L-alanyl-D-glutamate + ADP + phosphate + H(+) [RHEA:16429]
Member: UDP-N-acetylglucosamine 1-carboxyvinyltransferase (EC 2.5.1.7). Genes: murA (IMC76_07870, A0A7M1LFM2)
  phosphoenolpyruvate + UDP-N-acetyl-alpha-D-glucosamine = UDP-N-acetyl-3-O-(1-carboxyvinyl)-alpha-D-glucosamine + phosphate [RHEA:18681]
Member: UDP-N-acetylmuramate--L-alanine ligase (EC 6.3.2.8). Genes: IMC76_01230 (A0A7M1LFU4)
  UDP-N-acetyl-alpha-D-muramate + L-alanine + ATP = UDP-N-acetyl-alpha-D-muramoyl-L-alanine + ADP + phosphate + H(+) [RHEA:23372]
Member: UDP-N-acetylmuramoyl-L-alanyl-D-glutamate--2,6-diaminopimelate ligase (EC 6.3.2.13). Genes: murE (IMC76_04100, A0A7M1LJJ1)
  UDP-N-acetyl-alpha-D-muramoyl-L-alanyl-D-glutamate + meso-2,6-diaminopimelate + ATP = UDP-N-acetyl-alpha-D-muramoyl-L-alanyl-gamma-D-glutamyl-meso-2,6-diaminopimelate + ADP + phosphate + H(+) [RHEA:23676]
Member: peptidoglycan glycosyltransferase (EC 2.4.99.28). Genes: IMC76_06340 (A0A7M1LE22), pbpC (IMC76_07840, A0A7M1LHZ1)
  [GlcNAc-(1->4)-Mur2Ac(oyl-L-Ala-gamma-D-Glu-L-Lys-D-Ala-D-Ala)](n)-di-trans,octa-cis-undecaprenyl diphosphate + beta-D-GlcNAc-(1->4)-Mur2Ac(oyl-L-Ala-gamma-D-Glu-L-Lys-D-Ala-D-Ala)-di-trans,octa-cis-undecaprenyl diphosphate = [GlcNAc-(1->4)-Mur2Ac(oyl-L-Ala-gamma-D-Glu-L-Lys-D-Ala-D-Ala)](n+1)-di-trans,octa-cis-undecaprenyl diphosphate + di-trans,octa-cis-undecaprenyl diphosphate + H(+) [RHEA:23708]
Member: phospho-N-acetylmuramoyl-pentapeptide-transferase (EC 2.7.8.13). Genes: mraY (IMC76_02415, A0A7M1LIJ9)
  UDP-N-acetyl-alpha-D-muramoyl-L-alanyl-gamma-D-glutamyl-meso-2,6-diaminopimeloyl-D-alanyl-D-alanine + di-trans,octa-cis-undecaprenyl phosphate = di-trans,octa-cis-undecaprenyl diphospho-N-acetyl-alpha-D-muramoyl-L-alanyl-D-glutamyl-meso-2,6-diaminopimeloyl-D-alanyl-D-alanine + UMP [RHEA:28386]
Member: undecaprenyldiphospho-muramoylpentapeptide beta-N-acetylglucosaminyltransferase (EC 2.4.1.227). Genes: murG (IMC76_08390, A0A7M1LGQ9)
  di-trans,octa-cis-undecaprenyl diphospho-N-acetyl-alpha-D-muramoyl-L-alanyl-D-glutamyl-meso-2,6-diaminopimeloyl-D-alanyl-D-alanine + UDP-N-acetyl-alpha-D-glucosamine = di-trans,octa-cis-undecaprenyl diphospho-[N-acetyl-alpha-D-glucosaminyl-(1->4)]-N-acetyl-alpha-D-muramoyl-L-alanyl-D-glutamyl-meso-2,6-diaminopimeloyl-D-alanyl-D-alanine + UDP + H(+) [RHEA:31227]
Other members. Genes: murJ (IMC76_08275, A0A7M1LF34)

Pathway: peptidoglycan biosynthesis (cell wall biogenesis) in Campylobacter corcagiensis.
